Phospholipid metabolism in Thermodesulfobium acidiphilum

Class: Lipid metabolism. Proteins placed by automatic annotation (unreviewed entries).

Member: acyl phosphate:glycerol-3-phosphate acyltransferase (EC 2.3.1.275). Genes: plsY (TDSAC_0114, A0A2R4VY78)
  an acyl phosphate + sn-glycerol 3-phosphate = a 1-acyl-sn-glycero-3-phosphate + phosphate [RHEA:34075]
Member: phosphate acyltransferase (EC 2.3.1.274). Genes: plsX (TDSAC_1412, A0A2R4W244)
  a fatty acyl-[ACP] + phosphate = an acyl phosphate + holo-[ACP] [RHEA:42292]
